Sphingolipid metabolism in Pocillopora damicornis

Class: Lipid metabolism. Proteins placed by automatic annotation (unreviewed entries).

Member. Genes: pdam_00011665 (A0A3M6UE63)
  sphinganine + octadecanoyl-CoA = N-(octadecanoyl)-sphinganine + CoA + H(+) [RHEA:36547]
Member. Genes: pdam_00013240 (A0A3M6TIP8)
  UDP-alpha-D-xylose + an N-acylsphing-4-enine = a beta-D-xylosyl-(1<->1')-N-acylsphing-4-enine + UDP + H(+) [RHEA:70243]
  N-(9Z-octadecenoyl)-sphing-4-enine + UDP-alpha-D-xylose = beta-D-xylosyl-(1<->1')-N-(9Z-octadecenoyl)-sphing-4-enine + UDP + H(+) [RHEA:70247]
Other members. Genes: pdam_00001078 (A0A3M6V1Z8), pdam_00001120 (A0A3M6V205)
